A KEGG organism pathway
Organism: Ezakiella coagulans (Prokaryotes > Bacteria > other Bacillota > Ezakiella)
The steps and any description are KEGG's general ones. This genome's genes are matched to them by orthology.

Genes
  M1R54_07940: DNA-directed RNA polymerase subunit beta [K03043; EC 2.7.7.6]
  rpoC (M1R54_07945): DNA-directed RNA polymerase subunit beta' [K03046; EC 2.7.7.6]
  M1R54_03270: DNA-directed RNA polymerase subunit alpha [K03040; EC 2.7.7.6]
  rpoZ (M1R54_08960): DNA-directed RNA polymerase subunit omega [K03060; EC 2.7.7.6]

Name of this pathway: RNA polymerase - Ezakiella coagulans
KEGG pathway ecou03020
Class: Genetic Information Processing > Transcription
